Polycomb repressive complex - Phyllopteryx taeniolatus (common seadragon)
KEGG pathway ptao03083
Organism: Phyllopteryx taeniolatus (common seadragon) (Eukaryotes > Animals > Fishes > other Teleostei)
The steps and any description are KEGG's general ones. This genome's genes are matched to them by orthology.
Class: Genetic Information Processing > Chromosome

[Genes]
skp1 (133467195): S-phase kinase-associated protein 1 [K03094]
csnk2b (133470632): casein kinase II subunit beta [K03115]
max (133468135): protein max isoform X1 [K04453]
133488055: Max protein [K04453]
ep300b (133465736): histone acetyltransferase p300 isoform X1 [K04498; EC 2.3.1.48]
crebbpb (133466127): CREB binding protein b isoform X1 [K04498; EC 2.3.1.48]
ep300a (133469118): histone acetyltransferase p300 isoform X1 [K04498; EC 2.3.1.48]
crebbpa (133476285): CREB-binding protein isoform X1 [K04498; EC 2.3.1.48]
133486725: transcription factor Dp-1 [K04683]
133471264: probable histone deacetylase 1-B isoform X1 [K06067; EC 3.5.1.98]
133487497: histone deacetylase 1 isoform X1 [K06067; EC 3.5.1.98]
133469614: ubiquitin-conjugating enzyme E2 D2-like isoform X1 [K06689; EC 2.3.2.23]
ube2d4 (133475545): ubiquitin-conjugating enzyme E2 D4 [K06689; EC 2.3.2.23]
ube2d2 (133484749): ubiquitin-conjugating enzyme E2 D2 [K06689; EC 2.3.2.23]
133484912: ubiquitin-conjugating enzyme E2 2-like [K06689; EC 2.3.2.23]
133486239: ubiquitin-conjugating enzyme E2 D4-like isoform X1 [K06689; EC 2.3.2.23]
133488165: ubiquitin-conjugating enzyme E2 D3-like isoform X1 [K06689; EC 2.3.2.23]
bap1 (133483337): ubiquitin carboxyl-terminal hydrolase BAP1 isoform X1 [K08588; EC 3.4.19.12]
yy1b (133467939): transcription factor YY [K09201]
yy1a (133487759): transcription factor YY [K09201]
e2f6 (133468562): transcription factor E2F6 [K09390]
133465362: forkhead box protein K [K09404]
foxk2a (133469192): forkhead box protein K [K09404]
foxk1 (133476670): forkhead box protein K [K09404]
ogt.1 (133484528): UDP-N-acetylglucosamine--peptide N-acetylglucosaminyltransferase 110 kDa subunit isoform X1 [K09667; EC 2.4.1.255]
133465232: lysine-specific demethylase 2B-like isoform X1 [K10276; EC 1.14.11.27]
kdm2ba (133475597): lysine (K)-specific demethylase 2Ba isoform X1 [K10276; EC 1.14.11.27]
kdm2aa (133477373): lysine (K)-specific demethylase 2Aa isoform X1 [K10276; EC 1.14.11.27]
kdm2ab (133484357): lysine-specific demethylase 2A isoform X1 [K10276; EC 1.14.11.27]
rnf2 (133473937): E3 ubiquitin-protein ligase RING2 [K10695; EC 2.3.2.27]
rbbp4 (133487513): histone-binding protein RBBP4 [K10752]
ezh2 (133470168): histone-lysine N-methyltransferase EZH2 [K11430; EC 2.1.1.356]
133469441: chromobox protein homolog 2-like isoform X1 [K11451]
cbx4 (133466062): E3 SUMO-protein ligase CBX4 [K11452; EC 2.3.2.-]
133476534: E3 SUMO-protein ligase CBX4-like isoform X1 [K11452; EC 2.3.2.-]
cbx7a (133465750): chromobox protein 7 [K11454]
cbx7b (133469267): chromobox protein 7 [K11454]
cbx8a (133466065): chromobox protein 8 [K11455]
cbx8b (133476532): chromobox protein 8 [K11455]
133470986: polyhomeotic-like protein 1 [K11456]
phc1 (133479023): polyhomeotic-like protein 1 [K11456]
phc2b (133483694): polyhomeotic-like protein 2 [K11457]
133470269: polyhomeotic-like protein 3 [K11458]
133470564: polycomb group RING finger protein 4 [K11459]
133477449: polycomb group RING finger protein 2 [K11460]
133479552: polycomb protein SCMH1 [K11461]
eed (133479596): polycomb protein EED [K11462]
133466515: polycomb protein SUZ12 [K11463]
suz12b (133477151): polycomb protein SUZ12 [K11463]
scml2 (133467546): sex comb on midleg-like protein 2 [K11465]
133480443: sex comb on midleg-like protein 2 [K11465]
phf1 (133479844): PHD finger protein 1 [K11467]
yaf2 (133471937): YY1-associated factor 2 [K11468]
133478121: YY1-associated factor 2 [K11468]
rybpb (133483455): RING1 and YY1-binding protein [K11469]
pcgf6 (133485571): polycomb group RING finger protein 6 [K11470]
asxl1 (133486439): additional sex combs-like protein [K11471]
asxl2 (133487490): additional sex combs-like protein [K11471]
jarid2b (133470821): protein Jumonji [K11478]
aurkb (133484664): aurora kinase B isoform X1 [K11479; EC 2.7.11.1]
mtf2 (133489127): metal regulatory transcription factor 2 [K11485]
phf19 (133475710): PHD finger protein 19 [K11486]
pcgf1 (133485083): polycomb group RING finger protein 1 [K11487]
133484669: polycomb group RING finger protein 3 [K11488]
pcgf5b (133485430): polycomb group RING finger protein 5 [K11489]
cbx3a (133470811): chromobox protein 3 [K11586]
cbx3b (133479510): chromobox protein 3 [K11586]
dcaf7 (133465996): DDB1- and CUL4-associated factor 7 isoform X1 [K11805]
usp7 (133465589): ubiquitin carboxyl-terminal hydrolase 7 isoform X1 [K11838; EC 3.4.19.12]
usp45 (133480169): ubiquitin carboxyl-terminal hydrolase 45 isoform X1 [K11844; EC 3.4.19.12]
usp16 (133481829): ubiquitin carboxyl-terminal hydrolase 16 isoform X1 [K11844; EC 3.4.19.12]
tex10 (133478991): pre-rRNA-processing protein IPI1 [K14827]
wdr5 (133489848): COMPASS component SWD3 [K14963]
133465221: host cell factor 1 [K14966]
hcfc1a (133483572): host cell factor 1 [K14966]
ezh1 (133465488): LOW QUALITY PROTEIN: histone-lysine N-methyltransferase EZH1 [K17451; EC 2.1.1.356]
aebp2 (133471707): zinc finger protein AEBP2 [K17452]
133478615: zinc finger protein AEBP2 [K17452]
auts2a (133467018): autism susceptibility gene 2 protein [K23214]
bcor (133486435): bcl-6 corepressor [K23215]
133479224: methyl-CpG-binding domain protein 5 [K23219]
magl (133468121): MAX gene-associated protein [K23399]
mgaa (133487572): MAX gene-associated protein [K23399]
bcorl1 (133484655): BCL-6 corepressor-like protein 1 [K26199]
fbrs (133469547): fibrosin-1 [K26253]
fbrsl1 (133474663): fibrosin-1-like protein [K26254]
lcor (133476785): ligand-dependent corepressor [K26260]
sfmbt2 (133472235): scm-like with four MBT domains protein [K26269]
sfmbt1 (133483032): scm-like with four MBT domains protein [K26269]
mbd6 (133474765): methyl-CpG-binding domain protein 6 [K26585]
